Gluconeogenesis in Limosilactobacillus mucosae LM1

Class: Carbohydrate biosynthesis. Proteins placed by automatic annotation (unreviewed entries).

Member: glucose-6-phosphate isomerase (EC 5.3.1.9). Genes: pgi (LBLM1_08770, A0A0D4CMA1)
  alpha-D-glucose 6-phosphate = beta-D-fructose 6-phosphate [RHEA:11816]
Member: triose-phosphate isomerase (EC 5.3.1.1). Genes: tpiA (LBLM1_09110, A0A0D4CLY1)
  D-glyceraldehyde 3-phosphate = dihydroxyacetone phosphate [RHEA:18585]
Member: phosphoenolpyruvate carboxykinase (ATP) (EC 4.1.1.49). Genes: LBLM1_03825 (A0A0D4CJG5)
  oxaloacetate + ATP = phosphoenolpyruvate + ADP + CO2 [RHEA:18617]
